Organism: Magnolia biondii
Source: MapMan bin assignment (PLAZA 5.0)

Tyrosyl sulfotransferase (3):
MBI07_g26020_MAGBIO, MBI10_g19822_MAGBIO, MBI15_g38533_MAGBIO

MapMan bin: Protein modification > tyrosine sulfation
Identifier: 18.6
Parent bin: Protein modification
Child terms with annotated genes: Protein modification > tyrosine sulfation > tyrosyl protein sulfotransferase (3)
